# Purine metabolism - Acidianus sulfidivorans
KEGG pathway asul00230
Organism: Acidianus sulfidivorans (Prokaryotes > Archaea > Thermoproteota > Acidianus)
Derived from the reference map by orthology, which does not show that the pathway is active here.
Only part of this genome's gene assignments is listed here.
Class: Metabolism > Nucleotide metabolism

Reactions:
5-Phospho-alpha-D-ribose 1-diphosphate + L-Glutamine => 5-Phosphoribosylamine. 5-Phosphoribosylamine + Diphosphate + L-Glutamate <=> L-Glutamine + 5-Phospho-alpha-D-ribose 1-diphosphate + H2O (R01072, EC 2.4.2.14). Catalysed by amidophosphoribosyltransferase: DFR86_08325, purF (DFR86_08330).
5'-Phosphoribosylglycinamide => 5'-Phosphoribosyl-N-formylglycinamide. Formate + ATP + 5'-Phosphoribosylglycinamide <=> ADP + Orthophosphate + 5'-Phosphoribosyl-N-formylglycinamide (R06974, EC 6.3.1.21). Catalysed by phosphoribosylglycinamide formyltransferase 2: purT (DFR86_02045).
5'-Phosphoribosyl-N-formylglycinamide => 2-(Formamido)-N1-(5'-phosphoribosyl)acetamidine. ATP + 5'-Phosphoribosyl-N-formylglycinamide + L-Glutamine + H2O <=> ADP + Orthophosphate + 2-(Formamido)-N1-(5'-phosphoribosyl)acetamidine + L-Glutamate (R04463, EC 6.3.5.3). Catalysed by phosphoribosylformylglycinamidine synthase subunit PurS: purS (DFR86_08345); phosphoribosylformylglycinamidine synthase subunit PurQ / glutaminase: purQ (DFR86_08340); phosphoribosylformylglycinamidine synthase subunit PurL: purL (DFR86_08335).
5-Carboxyamino-1-(5-phospho-D-ribosyl)imidazole <=> 1-(5-Phospho-D-ribosyl)-5-amino-4-imidazolecarboxylate (R07405, EC 5.4.99.18). Catalysed by 5-(carboxyamino)imidazole ribonucleotide mutase: purE (DFR86_07380).
AMP <=> ADP. ATP + AMP <=> 2 ADP (R00127, EC 2.7.4.3). Catalysed by adenylate kinase: DFR86_06890; adenylate kinase: DFR86_07700.
Xanthosine 5'-phosphate => GMP. ATP + Xanthosine 5'-phosphate + Ammonia <=> AMP + Diphosphate + GMP (R01230, EC 6.3.5.2). Catalysed by GMP synthase (glutamine-hydrolysing): DFR86_01710, DFR86_08110.
Xanthosine 5'-phosphate => GMP. ATP + Xanthosine 5'-phosphate + L-Glutamine + H2O <=> AMP + Diphosphate + GMP + L-Glutamate (R01231, EC 6.3.5.2). Catalysed by GMP synthase (glutamine-hydrolysing): DFR86_01710, DFR86_08110.
D-Ribose 5-phosphate => 5-Phospho-alpha-D-ribose 1-diphosphate. ATP + D-Ribose 5-phosphate <=> AMP + 5-Phospho-alpha-D-ribose 1-diphosphate (R01049, EC 2.7.6.1). Catalysed by ribose-phosphate pyrophosphokinase: prs (DFR86_09000).
dAMP <=> dADP. ATP + dAMP <=> ADP + dADP (R01547, EC 2.7.4.3). Catalysed by adenylate kinase: DFR86_06890; adenylate kinase: DFR86_07700.
Urea => HCO3- + Ammonia. Urea + 2 H2O <=> HCO3- + 2 Ammonia (R13420, EC 3.5.1.5). Catalysed by urease subunit alpha: ureC (DFR86_04335); urease subunit gamma/beta: DFR86_04330.
ATP => 3',5'-Cyclic AMP. ATP <=> 3',5'-Cyclic AMP + Diphosphate (R00089, EC 4.6.1.1). Catalysed by adenylate cyclase, class 2: cyaB (DFR86_06385).
GTP => 3',5'-Cyclic GMP. GTP <=> 3',5'-Cyclic GMP + Diphosphate (R00434, EC 4.6.1.1). Catalysed by adenylate cyclase, class 2: cyaB.
ADP-ribose => D-Ribose 5-phosphate. ADP-ribose + H2O <=> AMP + D-Ribose 5-phosphate (R01054, EC 3.6.1.13, 3.6.1.-). Catalysed by ADP-ribose diphosphatase: DFR86_02410.
alpha-D-Ribose 1-phosphate <=> D-Ribose 5-phosphate (R01057, EC 5.4.2.2). Catalysed by phosphomannomutase / phosphoglucomutase: glmM (DFR86_06990).

Modules complete in this genome:
Adenine ribonucleotide biosynthesis, IMP => ADP,ATP (M00049)
PRPP biosynthesis, ribose-5P => PRPP (M00005)
